Alanine and Aspartate Metabolism in Kordia zhangzhouensis MCCC 1A00726
Subsystem of EMBL GEMs Kordia zhangzhouensis MCCC 1A00726, a genome-scale metabolic model of Kordia zhangzhouensis MCCC 1A00726. It holds 7 reactions and 9 genes.
The model file names no subsystems; reactions are grouped by the subsystem or pathway that their identifiers have in BiGG, VMH, KEGG or MetaCyc, so a group may be only a fragment of its pathway.

1. Alanine racemase, EC 5.1.1.1
   L-Alanine ⇌ D-Alanine  (cytosol)
   Genes: WP_046743396.1

2. D-Amino acid dehydrogenase, EC 1.4.99.1
   D-Alanine + Flavin adenine dinucleotide oxidized + H2O → Flavin adenine dinucleotide reduced + Ammonium + Pyruvate  (cytosol)
   Genes: WP_046745351.1

3. L-alanine transaminase, EC 2.6.1.2
   2-Oxoglutarate + L-Alanine ⇌ L-Glutamate + Pyruvate  (cytosol)
   Genes: WP_046743589.1 or WP_046743759.1

4. Aspartate transaminase, EC 2.6.1.1
   2-Oxoglutarate + L-Aspartate ⇌ L-Glutamate + Oxaloacetate  (cytosol)
   Genes: WP_046743589.1 or WP_046743666.1 or WP_046743759.1 or WP_046744019.1

5. L-asparaginase, EC 3.5.1.38
   L-Asparagine + H2O → L-Aspartate + Ammonium  (periplasm)
   Genes: WP_046743980.1

6. L-asparaginase, EC 3.5.1.38
   L-Asparagine + H2O → L-Aspartate + Ammonium  (cytosol)
   Genes: WP_046743334.1 or WP_046743980.1

7. Asparagine synthase (glutamine-hydrolysing), EC 6.3.5.4
   L-Aspartate + ATP + L-Glutamine + H2O → AMP + L-Asparagine + L-Glutamate + H+ + Diphosphate  (cytosol)
   Genes: WP_046744967.1